Methionine and cysteine metabolism in Eggerthella lenta 326I6NA
Subsystem of AGORA2 Eggerthella lenta 326I6NA, a genome-scale metabolic model of Eggerthella lenta 326I6NA, version 2.01. It holds 14 reactions and 26 genes.

- S-Adenosyl-L-homocysteine + H2O <=> Adenosine + L-homocysteine in the cytosol. Adenosylhomocysteinase (EC 3.3.1.1), encoded by Eggerthella_lenta_326I6NA.CDS.550_CDS or Eggerthella_lenta_326I6NA.CDS.550 or Eggerthella_lenta_326I6NA.CDS.2122_CDS or Eggerthella_lenta_326I6NA.CDS.2122. MetaNetX MNXR578.
- O-Acetyl-L-homoserine + Reduced thioredoxin + thiosulfate(2-) <=> Acetate + H+ + L-homocysteine + Sulfite + Oxidized thioredoxin in the cytosol. O-Acetyl-L-homoserine acetate-lyase (EC 2.5.1.49), encoded by Eggerthella_lenta_326I6NA.CDS.1250 or Eggerthella_lenta_326I6NA.CDS.1250_CDS. MetaNetX MNXR93985.
- O-Acetyl-L-serine + Reduced thioredoxin + thiosulfate(2-) <=> Acetate + L-cysteine + H+ + Sulfite + Oxidized thioredoxin in the cytosol. cysteine synthase (Thiosulfate) (EC 2.5.1.47), encoded by Eggerthella_lenta_326I6NA.CDS.2494 or Eggerthella_lenta_326I6NA.CDS.2494_CDS. MetaNetX MNXR82091.
- 3-Sulfolactate <=> H+ + Pyruvate + Sulfite in the cytosol. 3-sulfolactate bisulfite-lyase, encoded by Eggerthella_lenta_326I6NA.CDS.2833_CDS or Eggerthella_lenta_326I6NA.CDS.2833.
- Acetyl-CoA + L-homoserine <=> O-Acetyl-L-homoserine + CoA in the cytosol. homoserine O-trans-acetylase (EC 2.3.1.31), encoded by Eggerthella_lenta_326I6NA.CDS.2221 or Eggerthella_lenta_326I6NA.CDS.2346 or Eggerthella_lenta_326I6NA.CDS.2221_CDS or Eggerthella_lenta_326I6NA.CDS.2346_CDS. MetaNetX MNXR3046.
- O-Acetyl-L-homoserine + Hydrogen sulfide => Acetate + H+ + L-homocysteine in the cytosol. O-acetylhomoserine (thiol)-lyase (EC 2.5.1.49), encoded by Eggerthella_lenta_326I6NA.CDS.1250 or Eggerthella_lenta_326I6NA.CDS.1250_CDS. MetaNetX MNXR30666.
- L-homoserine + Succinyl-CoA => CoA + O-Succinyl-L-homoserine in the cytosol. homoserine O-succinyltransferase (EC 2.3.1.46), encoded by Eggerthella_lenta_326I6NA.CDS.1252_CDS or Eggerthella_lenta_326I6NA.CDS.1252. MetaNetX MNXR3051.
- Hydrogen sulfide + O-Succinyl-L-homoserine => H+ + L-homocysteine + Succinate in the cytosol. O-succinylhomoserine lyase (H2S), irreversible (EC 4.2.99.9), encoded by Eggerthella_lenta_326I6NA.CDS.1250 or Eggerthella_lenta_326I6NA.CDS.1250_CDS. MetaNetX MNXR32404.
- 3-Mercaptolactate + NAD+ <=> H+ + 3-mercaptopyruvate + NADH in the cytosol. 3-Mercaptolactate:NAD+ Oxidoreductase (EC 1.1.1.27), encoded by Eggerthella_lenta_326I6NA.CDS.837 or Eggerthella_lenta_326I6NA.CDS.837_CDS. MetaNetX MNXR69411.
- ATP + H2O + L-methionine => S-Adenosyl-L-methionine + phosphate + Diphosphate in the cytosol. Methionine Adenosyltransferase (EC 2.5.1.6), encoded by Eggerthella_lenta_326I6NA.CDS.4 or Eggerthella_lenta_326I6NA.CDS.4_CDS. Rhea 21083; KEGG R00177; MetaNetX MNXR101407.
- 3 S-Adenosyl-L-methionine <=> 3 5-Methylthioadenosine + 4 H+ + Nicotianamine in the cytosol. S-adenosyl-L-methionine:S-adenosyl-L-methionine 3-amino-3-carboxypropyltransferase, encoded by Eggerthella_lenta_326I6NA.CDS.2494_CDS or Eggerthella_lenta_326I6NA.CDS.2494.
- Acetyl-CoA + L-serine => O-Acetyl-L-serine + CoA in the cytosol. Serine acetyltransferase (EC 2.3.1.30), encoded by Eggerthella_lenta_326I6NA.CDS.2856 or Eggerthella_lenta_326I6NA.CDS.2856_CDS or Eggerthella_lenta_326I6NA.CDS.2433 or Eggerthella_lenta_326I6NA.CDS.2433_CDS. MetaNetX MNXR4808.
- O-Acetyl-L-serine + Hydrogen sulfide => Acetate + L-cysteine + H+ in the cytosol. cysteine synthase (EC 2.5.1.47), encoded by Eggerthella_lenta_326I6NA.CDS.2494 or Eggerthella_lenta_326I6NA.CDS.2494_CDS. MetaNetX MNXR30965.
- L-serine => Ammonium + Pyruvate in the cytosol. L-Serine Ammonia-Lyase Ec:4.3.1.17, encoded by (Eggerthella_lenta_326I6NA.CDS.745_CDS or Eggerthella_lenta_326I6NA.CDS.745) and unknown gene. MetaNetX MNXR84190.

Genes: Eggerthella_lenta_326I6NA.CDS.550_CDS, Eggerthella_lenta_326I6NA.CDS.550, Eggerthella_lenta_326I6NA.CDS.2122_CDS, Eggerthella_lenta_326I6NA.CDS.2122, Eggerthella_lenta_326I6NA.CDS.1250, Eggerthella_lenta_326I6NA.CDS.1250_CDS, Eggerthella_lenta_326I6NA.CDS.2494_CDS, Eggerthella_lenta_326I6NA.CDS.2494, Eggerthella_lenta_326I6NA.CDS.2221, Eggerthella_lenta_326I6NA.CDS.2346, Eggerthella_lenta_326I6NA.CDS.2221_CDS, Eggerthella_lenta_326I6NA.CDS.2346_CDS, Eggerthella_lenta_326I6NA.CDS.1252_CDS, Eggerthella_lenta_326I6NA.CDS.1252, Eggerthella_lenta_326I6NA.CDS.837, Eggerthella_lenta_326I6NA.CDS.837_CDS, Eggerthella_lenta_326I6NA.CDS.4, Eggerthella_lenta_326I6NA.CDS.4_CDS, Eggerthella_lenta_326I6NA.CDS.2856, Eggerthella_lenta_326I6NA.CDS.2856_CDS, Eggerthella_lenta_326I6NA.CDS.2433, Eggerthella_lenta_326I6NA.CDS.2433_CDS, Eggerthella_lenta_326I6NA.CDS.2833_CDS, Eggerthella_lenta_326I6NA.CDS.2833, Eggerthella_lenta_326I6NA.CDS.745_CDS, Eggerthella_lenta_326I6NA.CDS.745